Organism: Brassica napus
Source: MapMan bin assignment (PLAZA 5.0)

Genes assigned to this bin (4):
A01p35930, A05p31170, C01p45740, C05p47190

MapMan bin: Vesicle trafficking > post-Golgi trafficking > vesicle tethering > Golgin-mediated tethering > golgin (CASP)
Identifier: 22.3.4.10.2
Parent bin: Vesicle trafficking > post-Golgi trafficking > vesicle tethering > Golgin-mediated tethering
